Organism: Allium sativum
Source: MapMan bin assignment (PLAZA 5.0)

TATA-box-binding protein (3):
Asa0G02541, Asa1G04055, Asa3G01049

Factor (6):
Asa5G03591, Asa5G03255, Asa5G04058, Asa5G01944, Asa4G00937, Asa4G05049

TFIIIb factor complex (7):
Asa6G05518, Asa5G02151, Asa1G00112, Asa1G00113, Asa7G06484, Asa2G06345, Asa7G01155

TFIIIc factor complex (9):
Asa0G01332, Asa1G00053, Asa3G04708, Asa4G03065, Asa5G04477, Asa5G05899, Asa7G01994, Asa7G06633, Asa8G04579

TFIIIe factor complex (4):
Asa4G03651, Asa2G06285, Asa5G02443, Asa5G03196

TFIIIf factor heterodimer (11):
Asa6G01968 Asa1G03197 Asa1G01017 Asa6G00025 Asa6G05243 Asa7G03981 Asa7G04542 Asa6G00024 Asa5G00562 Asa6G01956 Asa6G01967

Regulatory protein (1):
Asa6G05419

MapMan bin: RNA biosynthesis > RNA polymerase III-dependent transcription
Identifier: 15.4
Parent bin: RNA biosynthesis
Child terms with annotated genes: RNA biosynthesis > RNA polymerase III-dependent transcription > TATA-box-binding protein (TBP) (3); RNA biosynthesis > RNA polymerase III-dependent transcription > transcription factor (TFIIIa) (6); RNA biosynthesis > RNA polymerase III-dependent transcription > TFIIIb transcription factor complex (7); RNA biosynthesis > RNA polymerase III-dependent transcription > TFIIIc transcription factor complex (9); RNA biosynthesis > RNA polymerase III-dependent transcription > TFIIIe transcription factor complex (4); RNA biosynthesis > RNA polymerase III-dependent transcription > TFIIIf transcription factor heterodimer (11); RNA biosynthesis > RNA polymerase III-dependent transcription > regulatory protein (MAF1) (1)
